# Fatty acid biosynthesis - Lactococcus formosensis
KEGG pathway lfo00061
Organism: Lactococcus formosensis (Prokaryotes > Bacteria > Bacilli > Lactococcus)
Derived from the reference map by orthology, which does not show that the pathway is active here.
Only part of this genome's gene assignments is listed here.
Class: Metabolism > Lipid metabolism

Fatty acid biosynthesis, elongation (module M00083, complete in this genome):
Step 1: Acetyl-[acyl-carrier protein] + Malonyl-[acyl-carrier protein] => Acetoacetyl-[acp]. Acetyl-[acyl-carrier protein] + Malonyl-[acyl-carrier protein] <=> Acetoacetyl-[acp] + CO2 + Acyl-carrier protein (R04355, EC 2.3.1.179). Catalysed by 3-oxoacyl-[acyl-carrier-protein] synthase II: fabF (LMK00_02580).
Step 2: Acetoacetyl-[acp] <=> (3R)-3-Hydroxybutanoyl-[acyl-carrier protein]. (3R)-3-Hydroxybutanoyl-[acyl-carrier protein] + NADP+ <=> Acetoacetyl-[acp] + NADPH + H+ (R04533, EC 1.1.1.100). Catalysed by 3-oxoacyl-[acyl-carrier protein] reductase: fabG (LMK00_02575), LMK00_02645, LMK00_05430, LMK00_07365.
Step 3: (3R)-3-Hydroxybutanoyl-[acyl-carrier protein] <=> But-2-enoyl-[acyl-carrier protein]. (3R)-3-Hydroxybutanoyl-[acyl-carrier protein] <=> But-2-enoyl-[acyl-carrier protein] + H2O (R04428, EC 4.2.1.59). Catalysed by 3-hydroxyacyl-[acyl-carrier-protein] dehydratase: fabZ (LMK00_02590), fabZ (LMK00_09245), fabZ (LMK00_11145).
Step 4: But-2-enoyl-[acyl-carrier protein] <=> Butyryl-[acp]. Butyryl-[acp] + NAD+ <=> But-2-enoyl-[acyl-carrier protein] + NADH + H+ (R04429, EC 1.3.1.9). Catalysed by enoyl-[acyl-carrier protein] reductase I: fabI (LMK00_09235). Alternatively: Butyryl-[acp] + NADP+ <=> But-2-enoyl-[acyl-carrier protein] + NADPH + H+ (R04430, EC 1.3.1.10). Catalysed by enoyl-[acyl-carrier protein] reductase I: fabI.
Step 5: Butyryl-[acp] + Malonyl-[acyl-carrier protein] => 3-Oxohexanoyl-[acp]. Butyryl-[acp] + Malonyl-[acyl-carrier protein] <=> 3-Oxohexanoyl-[acp] + CO2 + Acyl-carrier protein (R04952, EC 2.3.1.179). Catalysed by 3-oxoacyl-[acyl-carrier-protein] synthase II: fabF.
Step 6: 3-Oxohexanoyl-[acp] <=> (3R)-3-Hydroxyhexanoyl-[acyl-carrier protein]. (3R)-3-Hydroxyhexanoyl-[acyl-carrier protein] + NADP+ <=> 3-Oxohexanoyl-[acp] + NADPH + H+ (R04953, EC 1.1.1.100). Catalysed by 3-oxoacyl-[acyl-carrier protein] reductase: fabG, LMK00_02645, LMK00_05430, LMK00_07365.
Step 7: (3R)-3-Hydroxyhexanoyl-[acyl-carrier protein] <=> trans-Hex-2-enoyl-[acp]. (3R)-3-Hydroxyhexanoyl-[acyl-carrier protein] <=> trans-Hex-2-enoyl-[acp] + H2O (R04954, EC 4.2.1.59). Catalysed by 3-hydroxyacyl-[acyl-carrier-protein] dehydratase: fabZ.
Step 8: trans-Hex-2-enoyl-[acp] <=> Hexanoyl-[acp]. Hexanoyl-[acp] + NAD+ <=> trans-Hex-2-enoyl-[acp] + NADH + H+ (R04955, EC 1.3.1.9). Catalysed by enoyl-[acyl-carrier protein] reductase I: fabI. Alternatively: Hexanoyl-[acp] + NADP+ <=> trans-Hex-2-enoyl-[acp] + NADPH + H+ (R04956, EC 1.3.1.10). Catalysed by enoyl-[acyl-carrier protein] reductase I: fabI.
Step 9: Hexanoyl-[acp] + Malonyl-[acyl-carrier protein] => 3-Oxooctanoyl-[acp]. Hexanoyl-[acp] + Malonyl-[acyl-carrier protein] <=> 3-Oxooctanoyl-[acp] + CO2 + Acyl-carrier protein (R04957, EC 2.3.1.179). Catalysed by 3-oxoacyl-[acyl-carrier-protein] synthase II: fabF.
Step 10: 3-Oxooctanoyl-[acp] <=> (3R)-3-Hydroxyoctanoyl-[acyl-carrier protein]. (3R)-3-Hydroxyoctanoyl-[acyl-carrier protein] + NADP+ <=> 3-Oxooctanoyl-[acp] + NADPH + H+ (R04536, EC 1.1.1.100). Catalysed by 3-oxoacyl-[acyl-carrier protein] reductase: fabG, LMK00_02645, LMK00_05430, LMK00_07365.
Step 11: (3R)-3-Hydroxyoctanoyl-[acyl-carrier protein] <=> trans-Oct-2-enoyl-[acp]. (3R)-3-Hydroxyoctanoyl-[acyl-carrier protein] <=> trans-Oct-2-enoyl-[acp] + H2O (R04537, EC 4.2.1.59). Catalysed by 3-hydroxyacyl-[acyl-carrier-protein] dehydratase: fabZ.
Step 12: trans-Oct-2-enoyl-[acp] <=> Octanoyl-[acp]. Octanoyl-[acp] + NAD+ <=> trans-Oct-2-enoyl-[acp] + NADH + H+ (R04958, EC 1.3.1.9). Catalysed by enoyl-[acyl-carrier protein] reductase I: fabI. Alternatively: Octanoyl-[acp] + NADP+ <=> trans-Oct-2-enoyl-[acp] + NADPH + H+ (R04959, EC 1.3.1.10). Catalysed by enoyl-[acyl-carrier protein] reductase I: fabI.
Step 13: Octanoyl-[acp] + Malonyl-[acyl-carrier protein] => 3-Oxodecanoyl-[acp]. Octanoyl-[acp] + Malonyl-[acyl-carrier protein] <=> 3-Oxodecanoyl-[acp] + CO2 + Acyl-carrier protein (R04960, EC 2.3.1.179). Catalysed by 3-oxoacyl-[acyl-carrier-protein] synthase II: fabF.
Step 14: 3-Oxodecanoyl-[acp] <=> (3R)-3-Hydroxydecanoyl-[acyl-carrier protein]. (3R)-3-Hydroxydecanoyl-[acyl-carrier protein] + NADP+ <=> 3-Oxodecanoyl-[acp] + NADPH (R04534, EC 1.1.1.100). Catalysed by 3-oxoacyl-[acyl-carrier protein] reductase: fabG, LMK00_02645, LMK00_05430, LMK00_07365.
Step 15: (3R)-3-Hydroxydecanoyl-[acyl-carrier protein] <=> trans-Dec-2-enoyl-[acp]. (3R)-3-Hydroxydecanoyl-[acyl-carrier protein] <=> trans-Dec-2-enoyl-[acp] + H2O (R04535, EC 4.2.1.59). Catalysed by 3-hydroxyacyl-[acyl-carrier-protein] dehydratase: fabZ.
Step 16: trans-Dec-2-enoyl-[acp] <=> Decanoyl-[acp]. Decanoyl-[acp] + NAD+ <=> trans-Dec-2-enoyl-[acp] + NADH + H+ (R04961, EC 1.3.1.9). Catalysed by enoyl-[acyl-carrier protein] reductase I: fabI. Alternatively: Decanoyl-[acp] + NADP+ <=> trans-Dec-2-enoyl-[acp] + NADPH + H+ (R04962, EC 1.3.1.10). Catalysed by enoyl-[acyl-carrier protein] reductase I: fabI.
Step 17: Decanoyl-[acp] + Malonyl-[acyl-carrier protein] => 3-Oxododecanoyl-[acp]. Decanoyl-[acp] + Malonyl-[acyl-carrier protein] <=> 3-Oxododecanoyl-[acp] + CO2 + Acyl-carrier protein (R04963, EC 2.3.1.179). Catalysed by 3-oxoacyl-[acyl-carrier-protein] synthase II: fabF.
Step 18: 3-Oxododecanoyl-[acp] <=> (3R)-3-Hydroxydodecanoyl-[acyl-carrier protein]. (3R)-3-Hydroxydodecanoyl-[acyl-carrier protein] + NADP+ <=> 3-Oxododecanoyl-[acp] + NADPH + H+ (R04964, EC 1.1.1.100). Catalysed by 3-oxoacyl-[acyl-carrier protein] reductase: fabG, LMK00_02645, LMK00_05430, LMK00_07365.
Step 19: (3R)-3-Hydroxydodecanoyl-[acyl-carrier protein] <=> trans-Dodec-2-enoyl-[acp]. (3R)-3-Hydroxydodecanoyl-[acyl-carrier protein] <=> trans-Dodec-2-enoyl-[acp] + H2O (R04965, EC 4.2.1.59). Catalysed by 3-hydroxyacyl-[acyl-carrier-protein] dehydratase: fabZ.
Step 20: trans-Dodec-2-enoyl-[acp] <=> Dodecanoyl-[acyl-carrier protein]. Dodecanoyl-[acyl-carrier protein] + NAD+ <=> trans-Dodec-2-enoyl-[acp] + NADH + H+ (R04724, EC 1.3.1.9). Catalysed by enoyl-[acyl-carrier protein] reductase I: fabI. Alternatively: Dodecanoyl-[acyl-carrier protein] + NADP+ <=> trans-Dodec-2-enoyl-[acp] + NADPH + H+ (R04725, EC 1.3.1.10). Catalysed by enoyl-[acyl-carrier protein] reductase I: fabI.
Step 21: Dodecanoyl-[acyl-carrier protein] + Malonyl-[acyl-carrier protein] => 3-Oxotetradecanoyl-[acp]. Dodecanoyl-[acyl-carrier protein] + Malonyl-[acyl-carrier protein] <=> 3-Oxotetradecanoyl-[acp] + CO2 + Acyl-carrier protein (R04726, EC 2.3.1.179). Catalysed by 3-oxoacyl-[acyl-carrier-protein] synthase II: fabF.
Step 22: 3-Oxotetradecanoyl-[acp] <=> (3R)-3-Hydroxytetradecanoyl-[acyl-carrier protein]. (3R)-3-Hydroxytetradecanoyl-[acyl-carrier protein] + NADP+ <=> 3-Oxotetradecanoyl-[acp] + NADPH + H+ (R04566, EC 1.1.1.100). Catalysed by 3-oxoacyl-[acyl-carrier protein] reductase: fabG, LMK00_02645, LMK00_05430, LMK00_07365.
Step 23: (3R)-3-Hydroxytetradecanoyl-[acyl-carrier protein] <=> trans-Tetradec-2-enoyl-[acp]. (3R)-3-Hydroxytetradecanoyl-[acyl-carrier protein] <=> trans-Tetradec-2-enoyl-[acp] + H2O (R04568, EC 4.2.1.59). Catalysed by 3-hydroxyacyl-[acyl-carrier-protein] dehydratase: fabZ.
Step 24: trans-Tetradec-2-enoyl-[acp] <=> Tetradecanoyl-[acp]. Tetradecanoyl-[acp] + NAD+ <=> trans-Tetradec-2-enoyl-[acp] + NADH + H+ (R04966, EC 1.3.1.9). Catalysed by enoyl-[acyl-carrier protein] reductase I: fabI. Alternatively: Tetradecanoyl-[acp] + NADP+ <=> trans-Tetradec-2-enoyl-[acp] + NADPH + H+ (R04967, EC 1.3.1.10). Catalysed by enoyl-[acyl-carrier protein] reductase I: fabI.
Step 25: Tetradecanoyl-[acp] + Malonyl-[acyl-carrier protein] => 3-Oxohexadecanoyl-[acp]. Tetradecanoyl-[acp] + Malonyl-[acyl-carrier protein] <=> 3-Oxohexadecanoyl-[acp] + CO2 + Acyl-carrier protein (R04968, EC 2.3.1.179). Catalysed by 3-oxoacyl-[acyl-carrier-protein] synthase II: fabF.
Step 26: 3-Oxohexadecanoyl-[acp] <=> (3R)-3-Hydroxypalmitoyl-[acyl-carrier protein]. (3R)-3-Hydroxypalmitoyl-[acyl-carrier protein] + NADP+ <=> 3-Oxohexadecanoyl-[acp] + NADPH + H+ (R04543, EC 1.1.1.100). Catalysed by 3-oxoacyl-[acyl-carrier protein] reductase: fabG, LMK00_02645, LMK00_05430, LMK00_07365.
Step 27: (3R)-3-Hydroxypalmitoyl-[acyl-carrier protein] <=> trans-Hexadec-2-enoyl-[acp]. (3R)-3-Hydroxypalmitoyl-[acyl-carrier protein] <=> trans-Hexadec-2-enoyl-[acp] + H2O (R04544, EC 4.2.1.59). Catalysed by 3-hydroxyacyl-[acyl-carrier-protein] dehydratase: fabZ.
Step 28: trans-Hexadec-2-enoyl-[acp] <=> Hexadecanoyl-[acp]. Hexadecanoyl-[acp] + NAD+ <=> trans-Hexadec-2-enoyl-[acp] + NADH + H+ (R04969, EC 1.3.1.9). Catalysed by enoyl-[acyl-carrier protein] reductase I: fabI. Alternatively: Hexadecanoyl-[acp] + NADP+ <=> trans-Hexadec-2-enoyl-[acp] + NADPH + H+ (R04970, EC 1.3.1.10). Catalysed by enoyl-[acyl-carrier protein] reductase I: fabI.

Fatty acid biosynthesis, initiation (module M00082, complete in this genome):
Step 1: Acetyl-CoA <=> Malonyl-CoA. ATP + Acetyl-CoA + HCO3- <=> ADP + Orthophosphate + Malonyl-CoA (R00742, EC 6.4.1.2). Catalysed by acetyl-CoA carboxylase, biotin carboxylase subunit: accC (LMK00_02595); acetyl-CoA carboxylase carboxyl transferase subunit alpha: accA (LMK00_02610); acetyl-CoA carboxylase carboxyl transferase subunit beta: accD (LMK00_02605); acetyl-CoA carboxylase biotin carboxyl carrier protein: accB (LMK00_02585).
Step 2: Malonyl-CoA => Malonyl-[acyl-carrier protein]. Malonyl-CoA + Acyl-carrier protein <=> CoA + Malonyl-[acyl-carrier protein] (R01626, EC 2.3.1.39). Catalysed by [acyl-carrier-protein] S-malonyltransferase: fabD (LMK00_02570).
Step 3: From the substrate of step 1: Acetyl-CoA => Acetyl-[acyl-carrier protein]. Reaction R01624.
Step 4: Acetyl-[acyl-carrier protein] + Malonyl-[acyl-carrier protein] => Acetoacetyl-[acp]. Reaction R04355 (fabF), as in step 1 of module M00083.
  Alternative to steps 3-4: Acetyl-CoA + Malonyl-[acyl-carrier protein] => Acetoacetyl-[acp]. Acetyl-CoA + Malonyl-[acyl-carrier protein] <=> Acetoacetyl-[acp] + CoA + CO2 (R10707, EC 2.3.1.180). Catalysed by 3-oxoacyl-[acyl-carrier-protein] synthase III: LMK00_02560.

Further reactions:
  Acyl-[acyl-carrier protein] + Malonyl-[acyl-carrier protein] => 3-Oxoacyl-[acyl-carrier protein]. Acyl-[acyl-carrier protein] + Malonyl-[acyl-carrier protein] <=> 3-Oxoacyl-[acyl-carrier protein] + CO2 + Acyl-carrier protein (R02768, EC 2.3.1.179). Catalysed by 3-oxoacyl-[acyl-carrier-protein] synthase II: fabF.
  3-Oxoacyl-[acyl-carrier protein] <=> (3R)-3-Hydroxyacyl-[acyl-carrier protein]. (3R)-3-Hydroxyacyl-[acyl-carrier protein] + NADP+ <=> 3-Oxoacyl-[acyl-carrier protein] + NADPH + H+ (R02767, EC 1.1.1.100). Catalysed by 3-oxoacyl-[acyl-carrier protein] reductase: fabG, LMK00_02645, LMK00_05430, LMK00_07365.
  (3R)-3-Hydroxyacyl-[acyl-carrier protein] <=> trans-2,3-Dehydroacyl-[acyl-carrier protein]. (3R)-3-Hydroxyacyl-[acyl-carrier protein] <=> trans-2,3-Dehydroacyl-[acyl-carrier protein] + H2O (R10208, EC 4.2.1.59). Catalysed by 3-hydroxyacyl-[acyl-carrier-protein] dehydratase: fabZ.
  trans-2,3-Dehydroacyl-[acyl-carrier protein] <=> Acyl-[acyl-carrier protein]. Acyl-[acyl-carrier protein] + NAD+ <=> trans-2,3-Dehydroacyl-[acyl-carrier protein] + NADH + H+ (R01403, EC 1.3.1.9). Catalysed by enoyl-[acyl-carrier protein] reductase I: fabI.
  trans-2,3-Dehydroacyl-[acyl-carrier protein] <=> Acyl-[acyl-carrier protein]. Acyl-[acyl-carrier protein] + NADP+ <=> trans-2,3-Dehydroacyl-[acyl-carrier protein] + NADPH + H+ (R01404, EC 1.3.1.10). Catalysed by enoyl-[acyl-carrier protein] reductase I: fabI.
  Hexadecanoyl-[acp] + Malonyl-[acyl-carrier protein] => 3-Oxostearoyl-[acp]. Hexadecanoyl-[acp] + Malonyl-[acyl-carrier protein] <=> 3-Oxostearoyl-[acp] + Acyl-carrier protein + CO2 (R07762, EC 2.3.1.179). Catalysed by 3-oxoacyl-[acyl-carrier-protein] synthase II: fabF.
  3-Oxostearoyl-[acp] <=> (3R)-3-Hydroxyoctadecanoyl-[acyl-carrier protein]. 3-Oxostearoyl-[acp] + NADPH + H+ <=> (3R)-3-Hydroxyoctadecanoyl-[acyl-carrier protein] + NADP+ (R07763, EC 1.1.1.100). Catalysed by 3-oxoacyl-[acyl-carrier protein] reductase: fabG, LMK00_02645, LMK00_05430, LMK00_07365.
  (3R)-3-Hydroxyoctadecanoyl-[acyl-carrier protein] <=> (2E)-Octadecenoyl-[acp]. (3R)-3-Hydroxyoctadecanoyl-[acyl-carrier protein] <=> (2E)-Octadecenoyl-[acp] + H2O (R07764, EC 2.3.1.-, 4.2.1.-). Catalysed by 3-hydroxyacyl-[acyl-carrier-protein] dehydratase: fabZ.
  (2E)-Octadecenoyl-[acp] <=> Octadecanoyl-[acyl-carrier protein]. (2E)-Octadecenoyl-[acp] + NADH + H+ <=> Octadecanoyl-[acyl-carrier protein] + NAD+ (R07765, EC 1.3.1.9). Catalysed by enoyl-[acyl-carrier protein] reductase I: fabI.

Modules complete in this genome:
  Fatty acid biosynthesis, initiation (M00082)
  Fatty acid biosynthesis, elongation (M00083)
